Polypeptide chain elongation in Ceratobasidium theobromae

Class: Protein biosynthesis. Proteins placed by automatic annotation (unreviewed entries).

Member. Genes: CTheo_4448 (A0A5N5QLE7)
  ATP + H2O = ADP + phosphate + H(+) [RHEA:13065]
Other members. Genes: MEF1 (CTheo_6755, A0A5N5QDG9)
